Acetyl-CoA biosynthesis in Cupriavidus basilensis

Class: Metabolic intermediate biosynthesis. Proteins placed by automatic annotation (unreviewed entries).

Sub-pathway: acetyl-CoA from acetate
Step 1 of 2: acetate kinase (EC 2.7.2.1). Genes: ackA (RR42_m0783, A0A0C4Y5G2)
  acetate + ATP = acetyl phosphate + ADP [RHEA:11352]
